EMBL GEMs Krasilnikoviella flava DSM 21481: Vitamins and Cofactor Biosynthesis
Organism: Krasilnikoviella flava DSM 21481
3 reactions and 3 genes.
The model file names no subsystems; reactions are grouped by the subsystem or pathway that their identifiers have in BiGG, VMH, KEGG or MetaCyc, so a group may be only a fragment of its pathway.

1. Acyl Carrier Protein Synthase (ACPS), EC 3.6.1.-
   CoA + H2O → 2 H+ + Pantetheine 4'-phosphate + Adenosine 3',5'-bisphosphate  (cytosol)
   Genes: WP_079575406.1

2. 2C-methyl-D-erythritol 2,4 cyclodiphosphate dehydratase (MECDPDH4)
   2-C-methyl-D-erythritol 2,4-cyclodiphosphate + H+ + Ferredoxin (reduced form 4:2) → 1-hydroxy-2-methyl-2-(E)-butenyl 4-diphosphate + H2O + Ferredoxin (oxidized form 4:2)  (cytosol)
   Genes: WP_079576188.1

3. Phosphopantothenate-cysteine ligase (PPNCL), EC 6.3.2.5
   D-4'-Phosphopantothenate + CTP + L-Cysteine → N-((R)-4-Phosphopantothenoyl)-L-cysteine + CDP + H+ + Phosphate  (cytosol)
   Genes: WP_079575223.1

Genes: WP_079575406.1, WP_079576188.1, WP_079575223.1